Organism: Chryseobacterium elymi. Proteins placed by automatic annotation (unreviewed entries).

Member: starch synthase (EC 2.4.1.21). Genes: glgA (DRF60_13285, A0A3D9DEB8)
  [(1->4)-alpha-D-glucosyl](n) + ADP-alpha-D-glucose = [(1->4)-alpha-D-glucosyl](n+1) + ADP + H(+) [RHEA:18189]
Other members. Genes: glgB (DRF60_13280, A0A3D9DEE6)

Pathway: glycogen biosynthesis (glycan biosynthesis) in Chryseobacterium elymi.
